N-acetylneuraminate degradation in Deinococcus ficus

Class: Amino-sugar metabolism. Proteins placed by automatic annotation (unreviewed entries).

Sub-pathway: D-fructose 6-phosphate from N-acetylneuraminate
Step 3 of 5: N-acylglucosamine-6-phosphate 2-epimerase (EC 5.1.3.9). Genes: nanE (DFI_16025, A0A221T1B0)
  an N-acyl-D-glucosamine 6-phosphate = an N-acyl-D-mannosamine 6-phosphate [RHEA:23932]
